# Cyanoamino acid metabolism - Aquitalea magnusonii
KEGG pathway amah00460
Organism: Aquitalea magnusonii (Prokaryotes > Bacteria > Betaproteobacteria > Aquitalea)
The steps and any description are KEGG's general ones. This genome's genes are matched to them by orthology.
Class: Metabolism > Metabolism of other amino acids

Reactions:
* L-Asparagine => L-Aspartate. L-Asparagine + H2O <=> L-Aspartate + Ammonia (R00485, EC 3.5.1.1). Catalysed by L-asparaginase: DLM_0287.
* 3-Cyano-L-alanine => gamma-Glutamyl-beta-cyanoalanine. 3-Cyano-L-alanine + L-Glutamate <=> gamma-Glutamyl-beta-cyanoalanine + H2O (R03970, EC 2.3.2.2). Catalysed by gamma-glutamyltranspeptidase / glutathione hydrolase: DLM_4231.
* 3-Aminopropiononitrile => gamma-Glutamyl-beta-aminopropiononitrile. 3-Aminopropiononitrile + L-Glutamate <=> gamma-Glutamyl-beta-aminopropiononitrile + H2O (R03971, EC 2.3.2.2). Catalysed by gamma-glutamyltranspeptidase / glutathione hydrolase: DLM_4231.
* Dhurrin => (S)-4-Hydroxymandelonitrile. Dhurrin + H2O <=> (S)-4-Hydroxymandelonitrile + beta-D-Glucose (R10035, EC 3.2.1.21). Catalysed by beta-glucosidase: DLM_2822.
* Glycine <=> L-Serine. 5,10-Methylenetetrahydrofolate + Glycine + H2O <=> Tetrahydrofolate + L-Serine (R00945, EC 2.1.2.1). Catalysed by glycine hydroxymethyltransferase: DLM_0460.
* Prunasin => Mandelonitrile. Prunasin + H2O <=> Mandelonitrile + D-Glucose (R02558, EC 3.2.1.21). Catalysed by beta-glucosidase: DLM_2822.
* Amygdalin => Prunasin. Prunasin + D-Glucose <=> Amygdalin + H2O (R02985, EC 3.2.1.21). Catalysed by beta-glucosidase: DLM_2822.
* Lotaustralin => (2R)-2-Hydroxy-2-methylbutanenitrile. Lotaustralin + H2O <=> (2R)-2-Hydroxy-2-methylbutanenitrile + beta-D-Glucose (R10039, EC 3.2.1.21). Catalysed by beta-glucosidase: DLM_2822.
* Linamarin => Acetone cyanohydrin. Linamarin + H2O <=> Acetone cyanohydrin + beta-D-Glucose (R10040, EC 3.2.1.21). Catalysed by beta-glucosidase: DLM_2822.
